Organism: Caloenas nicobarica. Proteins placed by automatic annotation (unreviewed entries).

Other members. Genes: Pcyt2 (CALNIC_R04823, A0A7K6SJA2), Pisd (CALNIC_R13851, A0A7K6SSX0)

Pathway: phosphatidylethanolamine biosynthesis (phospholipid metabolism) in Caloenas nicobarica.
